Organism: Microbacterium hydrocarbonoxydans. Proteins placed by automatic annotation (unreviewed entries).

Sub-pathway: UMP from uracil
Step 1 of 1: uracil phosphoribosyltransferase (EC 2.4.2.9). Genes: upp (RS84_02241, A0A0M2HL21), upp (SAMN04489807_2984, A0A1H4Q357)
  UMP + diphosphate = 5-phospho-alpha-D-ribose 1-diphosphate + uracil [RHEA:13017]

Pathway: UMP biosynthesis via salvage pathway (pyrimidine metabolism) in Microbacterium hydrocarbonoxydans.
